Protein ubiquitination in Pneumocystis murina B123

Class: Protein modification. Proteins placed by automatic annotation (unreviewed entries).

Other members. Genes: PNEG_00665 (M7NQR6), PNEG_02043 (M7NRG6), PNEG_02002 (M7NRU9), PNEG_01417 (M7NSN7), PNEG_00713 (M7NVE9), PNEG_02935 (M7P4N0), PNEG_02945 (M7P4N7), PNEG_01576 (M7P914), PNEG_01300 (M7P9P8), PNEG_01365 (M7P9W6), PNEG_00212 (M7PD33), PNEG_00259 (M7PD74), PNEG_02724 (M7PEQ1), PNEG_02487 (M7PFA7), PNEG_04253 (A0A0W4ZX51)
